Organism: Quercus lobata

Inferred computationally, by protein orthology, from the curated rice pathway; names of forms and residue numbers follow that pathway's proteins.

Steps (the source gives no order):

(1) 2-dehydro-3-deoxyphosphooctonate aldolase
D-arabinose 5-phosphate + H2O + PEP => 3-deoxy-D-manno-octulosonate 8-P + Pi
Location: cytosol
Catalysed by: Homologues of 2-dehydro-3-deoxyphosphooctonate aldolase (LOC_OS12G10784.1), 3-deoxy-8-phosphooctulonate synthase activity (EC 2.5.1.55)
Where:
  D-arabinose 5-phosphate = aldehydo-D-arabinose 5-phosphate
  PEP = phosphonatoenolpyruvate
  3-deoxy-D-manno-octulosonate 8-P = 8-phospho-3-deoxy-D-manno-oct-2-ulosonic acid
  Homologues of 2-dehydro-3-deoxyphosphooctonate aldolase (LOC_OS12G10784.1) = any of QL04p092971, QL04p091607, QL04p093439

(2) 3-deoxy-manno-octulosonate cytidylyltransferase
3-deoxy-D-manno-octulosonate + CTP => CMP-3-deoxy-D-manno-octulosonate + PPi
Location: cytosol
Catalysed by: Homologues of 3-deoxy-manno-octulosonate cytidylyltransferase (LOC_OS05G48750.1), 3-deoxy-manno-octulosonate cytidylyltransferase activity (EC 2.7.7.38)
Where:
  3-deoxy-D-manno-octulosonate = keto-3-deoxy-D-manno-octulosonic acid
  CMP-3-deoxy-D-manno-octulosonate = CMP-3-deoxy-alpha-D-manno-octulosonic acid
  Homologues of 3-deoxy-manno-octulosonate cytidylyltransferase (LOC_OS05G48750.1) = any of LOC115989087, LOC115992117, LOC115955105

Genes (6): LOC115955105, LOC115989087, LOC115992117, QL04p091607, QL04p092971, QL04p093439

These steps make up the pathway: CMP-KDO biosynthesis II (from D-arabinose 5-phosphate)
Plant Reactome R-QLO-1119532; GO: purine deoxyribonucleotide biosynthetic process (GO:0009153)

Parent pathway: Carbohydrate metabolism